N(7)-methylguanine-tRNA biosynthesis in Flavobacterium cutihirudinis

Class: tRNA modification. Proteins placed by automatic annotation (unreviewed entries).

Member: tRNA (guanine(46)-N(7))-methyltransferase (EC 2.1.1.33). Genes: trmB (BD847_1960, A0A3D9FWT4)
  guanosine(46) in tRNA + S-adenosyl-L-methionine = N(7)-methylguanosine(46) in tRNA + S-adenosyl-L-homocysteine [RHEA:42708]
